RNA processing > organelle machinery > RNA modification > C-to-U RNA editing > PPR-type RNA editing factor activities > RNA editing factor (GRS1/EMP9)
Amborella trichopoda, MapMan bin assignment (PLAZA 5.0)

Identifier: 16.11.3.3.4.37
Parent bin: RNA processing > organelle machinery > RNA modification > C-to-U RNA editing > PPR-type RNA editing factor activities

Genes assigned to this bin (2):
- ATR0684G046
- ATR0810G178
